Phospholipid metabolism in Streptomyces fodineus

Class: Lipid metabolism. Proteins placed by automatic annotation (unreviewed entries).

Member: CDP-diacylglycerol--glycerol-3-phosphate 1-phosphatidyltransferase (EC 2.7.8.5). Genes: BFF78_12450 (A0A1D7Y8C2)
  a CDP-1,2-diacyl-sn-glycerol + sn-glycerol 3-phosphate = a 1,2-diacyl-sn-glycero-3-phospho-(1'-sn-glycero-3'-phosphate) + CMP + H(+) [RHEA:12593]
Other members. Genes: BFF78_34710 (A0A1D7YJ20)
